EMBL GEMs Maricaulis salignorans DSM 16077: Citric Acid Cycle
Organism: Maricaulis salignorans DSM 16077
9 reactions and 10 genes.
The model file names no subsystems; reactions are grouped by the subsystem or pathway that their identifiers have in BiGG, VMH, KEGG or MetaCyc, so a group may be only a fragment of its pathway.

reaction | equation | compartment | EC | gene rule | PMID
AKGDb: Oxoglutarate dehydrogenase (dihydrolipoamide S-succinyltransferase) | Coenzyme A + S Succinyldihydrolipoamide → Succinyl-CoA + Dihydrolipoamide | cytosol | 2.3.1.61 | WP_091765073.1 or WP_091765356.1 | -
SUCOAS: Succinyl-CoA synthetase (ADP-forming) | ATP + Coenzyme A + Succinate ⇌ ADP + Phosphate + Succinyl-CoA | cytosol | 6.2.1.5 | WP_091765067.1 and WP_091765070.1 | -
FUM: Fumarase | Fumarate + H2O ⇌ L-Malate | cytosol | 4.2.1.2 | WP_091769754.1 | -
MDH: Malate dehydrogenase | L-Malate + Nicotinamide adenine dinucleotide ⇌ H+ + Nicotinamide adenine dinucleotide - reduced + Oxaloacetate | cytosol | 1.1.1.37 | WP_091765033.1 or WP_091766244.1 | -
CS: Citrate synthase | Acetyl-CoA + H2O + Oxaloacetate → Citrate + Coenzyme A + H+ | cytosol | 2.3.3.3 | WP_091771359.1 | -
ACONT: Aconitase | Citrate ⇌ Isocitrate | cytosol | 4.2.1.3 | WP_091764976.1 | -
ACONTb: Aconitase (half-reaction B, Isocitrate hydro-lyase) | Cis-Aconitate + H2O ⇌ Isocitrate | cytosol | 4.2.1.3 | WP_091764976.1 | -
ICDHyr: Isocitrate dehydrogenase (NADP) | Isocitrate + Nicotinamide adenine dinucleotide phosphate ⇌ 2-Oxoglutarate + CO2 + Nicotinamide adenine dinucleotide phosphate - reduced | cytosol | 1.1.1.42 | WP_091770658.1 | -
ACONTa: Aconitase (half-reaction A, Citrate hydro-lyase) | Citrate ⇌ Cis-Aconitate + H2O | cytosol | 4.2.1.3 | WP_091764976.1 | -

Genes: WP_091764976.1, WP_091765073.1, WP_091765356.1, WP_091771359.1, WP_091769754.1, WP_091770658.1, WP_091765033.1, WP_091766244.1, WP_091765067.1, WP_091765070.1